# Homologous recombination - Corynebacterium massiliense
KEGG pathway cmas03440
Organism: Corynebacterium massiliense (Prokaryotes > Bacteria > Actinomycetota > Corynebacterium)
Genes are placed on KEGG's reference pathway by orthology. The organism may not use every step.
Class: Genetic Information Processing > Replication and repair

Homologous recombination (HR) is essential for the accurate repair of DNA double-strand breaks (DSBs), potentially lethal lesions. HR takes place in the late S-G2 phase of the cell cycle and involves the generation of a single-stranded region of DNA, followed by strand invasion, formation of a Holliday junction, DNA synthesis using the intact strand as a template, branch migration and resolution. It is investigated that RecA/Rad51 family proteins play a central role. The breast cancer susceptibility protein Brca2 and the RecQ helicase BLM (Bloom syndrome mutated) are tumor suppressors that maintain genome integrity, at least in part, through HR.

Genes:
* ssbB (CMASS_01920): Single-stranded DNA-binding protein SsbB [K03111]
* ssb1 (CMASS_08115): Single-stranded DNA-binding protein [K03111]
* ssb2 (CMASS_09980): Single-stranded DNA-binding protein [K03111]
* recF (CMASS_00015): DNA replication and repair protein RecF [K03629]
* recO (CMASS_07620): DNA repair protein RecO [K03584]
* recR (CMASS_00795): Recombination protein RecR [K06187]
* CMASS_06325: recombinase A [K03553]
* polA2 (CMASS_04895): DNA polymerase I [K02335; EC 2.7.7.7]
* ruvA (CMASS_05905): Holliday junction ATP-dependent DNA helicase RuvA [K03550]
* ruvB (CMASS_05900): Holliday junction ATP-dependent DNA helicase RuvB [K03551; EC 5.6.2.4]
* ruvC (CMASS_05910): Crossover junction endodeoxyribonuclease RuvC [K01159; EC 3.1.21.10]
* recG (CMASS_04770): ATP-dependent DNA helicase RecG [K03655; EC 5.6.2.4]
* dnaE2 (CMASS_06965): DNA polymerase III subunit alpha [K02337; EC 2.7.7.7]
* dnaN (CMASS_00010): DNA polymerase III subunit beta [K02338; EC 2.7.7.7]
* CMASS_07820: hypothetical protein [K02340; EC 2.7.7.7]
* dnaX2 (CMASS_01065): DNA polymerase III subunit tau [K02341; EC 2.7.7.7]
* CMASS_00830: DNA polymerase III subunit epsilon [K02342; EC 2.7.7.7]
* polC1 (CMASS_04555): DNA polymerase III PolC-type [K02342; EC 2.7.7.7]
* polC2 (CMASS_06915): DNA polymerase III PolC-type [K02342; EC 2.7.7.7]
* priA (CMASS_05685): Primosomal protein N' [K04066; EC 5.6.2.4]
